L-alanine degradation via dehydrogenase pathway in Saccharomonospora piscinae

Class: Amino-acid degradation. Proteins placed by automatic annotation (unreviewed entries).

Sub-pathway: NH(3) and pyruvate from L-alanine
Step 1 of 1: alanine dehydrogenase (EC 1.4.1.1). Genes: B1813_09030 (A0A1V9A5D2)
  L-alanine + NAD(+) + H2O = pyruvate + NH4(+) + NADH + H(+) [RHEA:18405]
